Gut microbiome atlas model msp_1262: Purine metabolism
Organism: unclassified Clostridiales 2 (metagenomic species pangenome msp_1262)
44 reactions.
The model file names no subsystems; reactions are grouped by the subsystem or pathway that their identifiers have in BiGG, VMH, KEGG or MetaCyc, so a group may be only a fragment of its pathway.

reaction | equation | compartment | EC | gene rule | PMID
ATP phosphohydrolase (protein-secreting) | H2O + ATP -> ADP + Phosphate + H+ | cytosol | 3.6.1.3, 3.6.1.5, 3.6.1.8, 3.6.1.15, 3.6.3.1, 3.6.3.2, 3.6.3.3, 3.6.3.4, 3.6.3.5, 3.6.3.6, 3.6.3.7, 3.6.3.8, 3.6.3.9, 3.6.3.10, 3.6.3.11, 3.6.3.12, 3.6.3.14, 3.6.3.15, 3.6.3.16, 3.6.3.17, 3.6.3.18, 3.6.3.19, 3.6.3.20, 3.6.3.21, 3.6.3.22, 3.6.3.23, 3.6.3.24, 3.6.3.25, 3.6.3.26, 3.6.3.27, 3.6.3.28, 3.6.3.29, 3.6.3.30, 3.6.3.31, 3.6.3.32, 3.6.3.33, 3.6.3.34, 3.6.3.35, 3.6.3.36, 3.6.3.37, 3.6.3.38, 3.6.3.39, 3.6.3.40, 3.6.3.41, 3.6.3.42, 3.6.3.43, 3.6.3.44, 3.6.3.46, 3.6.3.47, 3.6.3.48, 3.6.3.49, 3.6.3.50, 3.6.3.51, 3.6.3.52, 3.6.3.53, 3.6.4.1, 3.6.4.2, 3.6.4.3, 3.6.4.4, 3.6.4.5, 3.6.4.6, 3.6.4.7, 3.6.4.8, 3.6.4.9, 3.6.4.10, 3.6.4.11, 3.6.1.- | - | -
ATP pyrophosphate-lyase (cyclizing) | ATP -> PPi + cAMP | cytosol | 4.6.1.1 | - | -
ATP:AMP phosphotransferase | ATP + AMP <-> 2 ADP | cytosol | 2.7.4.3 | - | -
Adenosine 5'-monophosphate phosphohydrolase | H2O + AMP -> Phosphate + H+ + Adenosine | cytosol | 3.1.3.5, 3.1.3.5 | - | -
Adenosine aminohydrolase | H2O + H+ + Adenosine -> NH3 + Inosine | cytosol | 3.5.4.4 | - | -
inosine:orthophosphate ribosyltransferase | Phosphate + H+ + Inosine <-> HYXN + Ribose 1-phosphate | cytosol | 2.4.2.1, 2.4.2.15 | - | -
IMP:pyrophosphate phosphoribosyltransferase | PRPP + HYXN -> PPi + IMP | cytosol | 2.4.2.8 | - | -
Inosine 5'-monophosphate phosphohydrolase | H2O + IMP -> Phosphate + H+ + Inosine | cytosol | 3.1.3.5, 3.1.3.5 | - | -
IMP:NAD+ oxidoreductase | H2O + NAD + IMP <-> NADH + H+ + XMP | cytosol | 1.1.1.205 | - | -
Xanthosine-5'-phosphate:ammonia ligase (AMP-forming) | ATP + NH3 + XMP <-> PPi + AMP + H+ + GMP | cytosol | 6.3.4.1, 6.3.5.2 | - | -
ATP:(d)GMP phosphotransferase | ATP + GMP <-> ADP + GDP | cytosol | 2.7.4.8 | - | -
Guanosine 5'-monophosphate phosphohydrolase | H2O + GMP -> Phosphate + H+ + Guanosine | cytosol | 3.1.3.5, 3.1.3.5 | - | -
guanosine:orthophosphate ribosyltransferase | Phosphate + H+ + Guanosine <-> Guanine + Ribose 1-phosphate | cytosol | 2.4.2.1, 2.4.2.15 | - | -
GMP:pyrophosphate phosphoribosyltransferase | PRPP + Guanine -> PPi + GMP | cytosol | 2.4.2.7, 2.4.2.8, 2.4.2.22 | - | -
Guanine aminohydrolase | H2O + H+ + Guanine -> NH3 + XAN | cytosol | 3.5.4.3 | - | -
XMP:pyrophosphate phosphoribosyltransferase | PRPP + XAN -> PPi + XMP | cytosol | 2.4.2.22, 2.4.2.8 | - | -
Xanthosine-5'-phosphate:L-glutamine amido-ligase (AMP-forming) | H2O + ATP + L-Glutamine + XMP -> PPi + AMP + L-Glutamate + H+ + GMP | cytosol | 6.3.5.2 | - | -
Xanthosine 5'-phosphate phosphohydrolase | H2O + XMP -> Phosphate + H+ + Xanthosine | cytosol | 3.1.3.5, 3.1.3.5 | - | -
Xanthosine:orthophosphate ribosyltransferase | Phosphate + H+ + Xanthosine <-> XAN + Ribose 1-phosphate | cytosol | 2.4.2.1 | - | -
Adenosine:orthophosphate ribosyltransferase | Phosphate + H+ + Adenosine <-> Adenine + Ribose 1-phosphate | cytosol | 2.4.2.1 | - | -
AMP:pyrophosphate phosphoribosyltransferase | PRPP + Adenine -> PPi + AMP | cytosol | 2.4.2.7, 2.4.2.8 | - | -
Deoxyadenosine:orthophosphate ribosyltransferase | Phosphate + H+ + Deoxyadenosine <-> Adenine + deoxyribose-1-phosphate | cytosol | 2.4.2.1, 2.4.2.4 | - | -
Deoxyguanosine:orthophosphate ribosyltransferase | Phosphate + H+ + Deoxyguanosine <-> Guanine + deoxyribose-1-phosphate | cytosol | 2.4.2.1, 2.4.2.4 | - | -
Deoxyinosine:orthophosphate ribosyltransferase | Phosphate + H+ + Deoxyinosine <-> HYXN + deoxyribose-1-phosphate | cytosol | 2.4.2.1, 2.4.2.4 | - | -
IMP:L-aspartate ligase (GDP-forming) | GTP + L-Aspartate + IMP <-> Phosphate + GDP + 2 H+ + Adenylosuccinate | cytosol | 6.3.4.4 | - | -
Guanosine 5'-triphosphate pyrophosphohydrolase | H2O + GTP -> PPi + GMP | cytosol | 3.6.1.8, 3.6.1.19 | - | -
ATP:GTP 3'-pyrophosphotransferase | ATP + GTP -> AMP + Guanosine 5'-triphosphate,3'-diphosphate | cytosol | 2.7.6.5 | - | -
GTP:pyruvate O2-phosphotransferase | GDP + Phosphoenolpyruvate -> Pyruvate + GTP | cytosol | 2.7.1.40 | - | -
GTP pyrophosphate-lyase (cyclizing) | GTP -> PPi + cGMP | cytosol | 4.6.1.1, 4.6.1.2 | - | -
Inosine 5'-triphosphate pyrophosphohydrolase | H2O + ITP -> PPi + IMP | cytosol | 3.6.1.8, 3.6.1.19 | - | -
ADPribose ribophosphohydrolase | H2O + ADPribose -> AMP + ribose-5-phosphate | cytosol | 3.6.1.13 | - | -
5-Phosphoribosylamine:pyrophosphate phosphoribosyltransferase | H2O + L-Glutamine + PRPP -> PPi + L-Glutamate + 5-Phosphoribosylamine | cytosol | 2.4.2.14 | - | -
5-Phospho-D-ribosylamine:glycine ligase (ADP-forming) | ATP + Glycine + 5-Phosphoribosylamine -> ADP + Phosphate + H+ + GAR | cytosol | 6.3.4.13 | - | -
dATP:pyruvate O2-phosphotransferase | Phosphoenolpyruvate + dGDP -> Pyruvate + dGTP | cytosol | 2.7.1.40 | - | -
2'-Deoxyguanosine 5'-triphosphate pyrophosphohydrolase | H2O + dGTP -> PPi + dGMP | cytosol | 3.6.1.19 | - | -
2'-Deoxyguanosine 5'-monophosphate phosphohydrolase | H2O + dGMP -> Phosphate + H+ + Deoxyguanosine | cytosol | 3.1.3.5, 3.1.3.5 | - | -
dGTP triphosphohydrolase | H+ + Deoxyguanosine + Triphosphate -> H2O + dGTP | cytosol | 3.1.5.1 | - | -
Deoxyadenosine aminohydrolase | H2O + H+ + Deoxyadenosine -> NH3 + Deoxyinosine | cytosol | 3.5.4.4 | - | -
XTP pyrophosphohydrolase | H2O + XTP -> PPi + XMP | cytosol | 3.6.1.19 | - | -
2'-Deoxyinosine-5'-triphosphate pyrophosphohydrolase | H2O + dITP -> PPi + dIMP | cytosol | 3.6.1.19 | - | -
5'-Phosphoribosylformylglycinamide:L-glutamine amido-ligase | H2O + ATP + L-Glutamine + N-Formyl-GAR -> ADP + Phosphate + L-Glutamate + H+ + 5'-Phosphoribosylformylglycinamidine | cytosol | 6.3.5.3 | - | -
2-(Formamido)-N1-(5-phosphoribosyl)acetamidine cyclo-ligase | ATP + 5'-Phosphoribosylformylglycinamidine <-> ADP + Phosphate + H+ + AIR | cytosol | 6.3.3.1 | - | -
1-(5-Phosphoribosyl)-5-amino-4-carboxyimidazole:L-aspartate ligase | ATP + L-Aspartate + 5'-Phosphoribosyl-4-carboxy-5-aminoimidazole -> ADP + Phosphate + 2 H+ + SAICAR | cytosol | 6.3.2.6 | - | -
Ribonucleotide reductase: GTP | GTP + trdrd -> H2O + dGTP + trdox | cytosol | 1.17.4.2 | - | -